# D-Amino acid metabolism - Streptococcus iniae ISNO
KEGG pathway sio00470
Organism: Streptococcus iniae ISNO (Prokaryotes > Bacteria > Bacilli > Streptococcus)
The steps and any description are KEGG's general ones. This genome's genes are matched to them by orthology.
Class: Metabolism > Metabolism of other amino acids

Reactions
- L-Alanine <=> D-Alanine (R00401, EC 5.1.1.1). Catalysed by alanine racemase: DW64_08430.
- D-Alanine => D-Alanyl-D-alanine. ATP + 2 D-Alanine <=> ADP + Orthophosphate + D-Alanyl-D-alanine (R01150, EC 6.3.2.4). Catalysed by D-alanine-D-alanine ligase: DW64_02905.
- D-Alanine => O-D-Alanyl-poly(ribitol phosphate). ATP + D-Alanine + Poly(ribitol phosphate) <=> AMP + Diphosphate + O-D-Alanyl-poly(ribitol phosphate) (R02718, EC 6.1.1.13). Catalysed by D-alanine--poly(phosphoribitol) ligase subunit 1: DW64_03500; D-alanine--poly(phosphoribitol) ligase subunit 2: DW64_03510.
- D-Glutamate => UDP-N-acetylmuramoyl-L-alanyl-D-glutamate. ATP + UDP-N-acetylmuramoyl-L-alanine + D-Glutamate <=> ADP + Orthophosphate + UDP-N-acetylmuramoyl-L-alanyl-D-glutamate (R02783, EC 6.3.2.9). Catalysed by UDP-N-acetylmuramoylalanine--D-glutamate ligase: murD (DW64_02710).
- L-Glutamate <=> D-Glutamate (R00260, EC 5.1.1.3). Catalysed by glutamate racemase: DW64_07370.
- meso-2,6-Diaminoheptanedioate => L-Lysine. meso-2,6-Diaminoheptanedioate <=> L-Lysine + CO2 (R00451, EC 4.1.1.20). Catalysed by diaminopimelate decarboxylase: DW64_07380.
